Salmonella infection - Antrostomus carolinensis (chuck-will's-widow)
KEGG pathway acar05132
Organism: Antrostomus carolinensis (chuck-will's-widow) (Eukaryotes > Animals > Birds > other Neoaves)
Projected from a reference pathway through KEGG orthologs, so not all of it need apply to this organism.
Only part of this genome's gene assignments is listed here.
Class: Human Diseases > Infectious disease: bacterial

Interactions and regulation (reference wiring, genes placed by orthology)
  Key: -> activation, -| inhibition, => induced expression, =| repressed expression, --- binding, -+- dissociation, ..> indirect effect, -/- lost interaction, ... state change.
  RAB5A/104528036 [RAB5B]/104526796 [RAB5C] --- PIK3C3
  RAB7A/RAB7B --- 104525909 [RILP]
  104525909 [RILP] --- the complex of DYNC2H1 group (DYNC2H1, DYNC1I2, DYNC1LI1, DYNC1LI2, DYNC2LI1, DYNLL2, DYNLRB1, DYNLT3, DYNLT1, 104525001 [DYNC1H], 104522541 [DYNC1I]) + DCTN2 group (DCTN2, DCTN3, DCTN5, DCTN6, ACTR10)
  the complex of DYNC2H1 group + DCTN2 group --- the complex of 104519179 [TUBA]/104519370 [TUBA]/104525672 [TUBA] + TUBB6 group (TUBB6, 104518847 [TUBB], 104524155 [TUBB], 104526826 [TUBB])
  RAB7A/RAB7B --- FYCO1
  FYCO1 --- KIF5B group (KIF5B, KLC1, 104523398 [KIF5], 104525203 [KLC])
  KIF5B group --- the complex of 104519179 [TUBA]/104519370 [TUBA]/104525672 [TUBA] + TUBB6 group
  PLEKHM2 -> KIF5B group
  PLEKHM2 -| RAB9A/RAB9B
  RAB9A/RAB9B -> M6PR (indirect effect)
  RAB9A/RAB9B --- GCC2
  PFN4/PFN2/PFN3 -> 104520128 [ACTB_G1]/104523511 [ACTB_G1] (indirect effect)
  RALA -> EXOC2
  ARHGEF26 -> RHOG
  RHOG -> ELMO2
  CDC42 -> NOD1; 104530586 [PAK3] (indirect effect)
  104530586 [PAK3] -> 104526364 [MYO6]; RAF1 (phosphorylation)
  104526364 [MYO6] -> PIK3CD group (PIK3CD, PIK3CA, PIK3CB, PIK3CG, 104518554 [PIK3C2]) (indirect effect)
  PIK3CD group is linked to CYTH4/CYTH3/104533072 [CYTH] via Phosphatidylinositol-3,4,5-trisphosphate
  PIK3CD group is linked to SNX33/SNX18/SNX9 via 1-Phosphatidyl-1D-myo-inositol 3,4-bisphosphate
  SNX33/SNX18/SNX9 -> WASL (indirect effect)
  CYTH4/CYTH3/104533072 [CYTH] -> ARF6
  ARF6 -> ARF1
  ARF1 -> the complex of WASF3/104517888 [WASF3] + ABI1 + NCKAP1 + CYFIP1/104522964 [CYFIP]
  the complex of WASF3/104517888 [WASF3] + ABI1 + NCKAP1 + CYFIP1/104522964 [CYFIP] -> ACTR2 group (ACTR2, ARPC4, ARPC3, ARPC1A, ARPC2, 104517496 [ACTR3], 104527024 [ACTR3], 104520957 [ARPC1A_B])
  ACTR2 group -> 104520128 [ACTB_G1]/104523511 [ACTB_G1]
  RAF1 -> MAP2K2/104522175 [MAP2K1] (phosphorylation)
  MAP2K2/104522175 [MAP2K1] -> MAPK1 (phosphorylation)
  MAPK1 -> JUN
  JUN => 104523566 [IL1B]; 104526410 [IL8]/104526412 [IL8]
  NOD1 -> RIPK2/104531910 [RIPK2]
  RIPK2/104531910 [RIPK2] -> NFKB1 (indirect effect)
  NFKB1 => 104523566 [IL1B]; 104526410 [IL8]/104526412 [IL8]
  RHOA -> ROCK2
  RHOA -> NOD1 (indirect effect)
  ROCK2 -> FHOD1; MYL2 group (MYL2, 104519893 [MYL9], 104524456 [MYL9], 104526199 [MYL10], 104524681 [MYL12]) (phosphorylation)
  104523859 [RAC1] -> NOD1; 104530586 [PAK3] (indirect effect)
  104523859 [RAC1] -> the complex of WASF3/104517888 [WASF3] + ABI1 + NCKAP1 + CYFIP1/104522964 [CYFIP]
  HSP90B1/104518772 [HSP90A]/104523033 [HSP90A] -> RIPK2/104531910 [RIPK2]
  CSE1L -> KPNA1/KPNA3/104530631 [KPNA3_4]
  KPNA1/KPNA3/104530631 [KPNA3_4] -> NFKB1
  the complex of LY96 + TLR4 -> the complex of MYD88 + TIRAP
  the complex of MYD88 + TIRAP -> IRAK4
  IRAK4 -> TRAF6
  TRAF6 -> TAB1/TAB2/TAB3
  TAB1/TAB2/TAB3 -> IKBKB; MAP2K3/104532186 [MAP2K6] (phosphorylation)
  IKBKB -> NFKBIA; RPS3 (phosphorylation)
  NFKBIA -+- NFKB1
  RPS3 -> NFKB1
  MAP2K3/104532186 [MAP2K6] -> MAPK1; 104519375 [P38] group (104519375 [P38], 104520595 [P38], 104523137 [P38], 104528537 [P38]) (phosphorylation)
  104519375 [P38] group -> JUN
  104517761 [TLR2]/104521773 [TLR2] -> the complex of MYD88 + TIRAP
  the complex of MYD88 + TIRAP -> IRAK4
  the complex of SKP1 + FBXO22 -> NFKBIA (ubiquitination)
  TLR5 -> MYD88
  MYD88 -> IRAK4
  CTNNB1 -> TCF7L2/LEF1/104529243 [TCF7]
  MAPK9/MAPK8/104530925 [JNK] -> JUN (phosphorylation)
  104524683 [TNFRSF1A] -> the complex of TRADD + TRAF2 + RIPK1 + 104525006 [BIRC2_3]
  the complex of TRADD + TRAF2 + RIPK1 + 104525006 [BIRC2_3] -> TAB1/TAB2/TAB3; FADD
  FADD -> CASP8/104523966 [CASP8]
  CASP8/104523966 [CASP8] -> CASP3; 104528198 [CASP7]
  GAPDH -> the complex of TRADD + TRAF2 + RIPK1 + 104525006 [BIRC2_3]
  RHOB/RHOH -> AKT1/104519416 [AKT]/104531302 [AKT] (indirect effect)
  AKT1/104519416 [AKT]/104531302 [AKT] -| CASP3 (indirect effect)
  TRAF6 -| BCL2 (indirect effect)
  TRAF6 -> BAK1 (indirect effect)
  BAK1 -> CYCS (indirect effect)
  AKT1/104519416 [AKT]/104531302 [AKT] -| 104523057 [CASP1] (indirect effect)
  104523057 [CASP1] -> 104523057 [CASP1] (indirect effect)
  104523057 [CASP1] -> IL18; 104523566 [IL1B]
  104523859 [RAC1] -> 104523057 [CASP1] (indirect effect)
  104523057 [CASP1] -> 104523057 [CASP1] (indirect effect)

Genes
  GAPDH (104518546): glyceraldehyde-3-phosphate dehydrogenase [K00134; EC 1.2.1.12]
  PIK3C3 (104531728): phosphatidylinositol 3-kinase [K00914; EC 2.7.1.137]
  PIK3CD (104523728): phosphatidylinositol 4,5-bisphosphate 3-kinase catalytic subunit delta isoform [K00922; EC 2.7.1.153]
  PIK3CA (104529416): LOW QUALITY PROTEIN: phosphatidylinositol 4,5-bisphosphate 3-kinase catalytic subunit alpha isoform [K00922; EC 2.7.1.153]
  PIK3CB (104530649): phosphatidylinositol 4,5-bisphosphate 3-kinase catalytic subunit beta isoform [K00922; EC 2.7.1.153]
  104518554: phosphatidylinositol-4-phosphate 3-kinase [K00923; EC 2.7.1.154]
  104523057: LOW QUALITY PROTEIN: caspase-1-like [K01370; EC 3.4.22.36]
  CTNNB1 (104526994): catenin beta-1 [K02105]
  BCL2 (104521957): apoptosis regulator Bcl-2 [K02161]
  CASP3 (104529212): caspase 3 [K02187; EC 3.4.22.56]
  FADD (104520328): FAS-associated death domain protein [K02373]
  NFKB1 (104524289): nuclear factor NF-kappa-B p105 subunit [K02580]
  104529243: transcription factor 7 [K02620]
  RIPK1 (104518478): receptor-interacting serine/threonine-protein kinase 1 [K02861; EC 2.7.11.1]
  RPS3 (104521915): small subunit ribosomal protein S3e [K02985]
  SKP1 (104530197): S-phase kinase-associated protein 1 [K03094]
  104524683: tumor necrosis factor receptor superfamily member 1A [K03158]
  TRADD (104532756): tumor necrosis factor receptor type 1-associated DEATH domain protein [K03171]
  TRAF2 (104525088): TNF receptor-associated factor 2 [K03173; EC 2.3.2.27]
  TRAF6 (104523193): TNF receptor-associated factor 6 [K03175; EC 2.3.2.27]
  TXN2 (104521921): thioredoxin [K03671]
  TXN (104531412): thioredoxin [K03671]
  104518772: heat shock protein HSP 90-alpha [K04079]
  104523033: LOW QUALITY PROTEIN: heat shock cognate protein HSP 90-beta [K04079]
  RAF1 (104527077): RAF proto-oncogene serine/threonine-protein kinase isoform X1 [K04366; EC 2.7.11.1]
  104522175: dual specificity mitogen-activated protein kinase kinase 1 [K04368; EC 2.7.12.2]
  MAP2K2 (104518296): mitogen-activated protein kinase kinase 2 [K04369; EC 2.7.12.2]
  MAPK1 (104519041): mitogen-activated protein kinase 1 [K04371; EC 2.7.11.24]
  104523859: ras-related C3 botulinum toxin substrate 1 [K04392]
  CDC42 (104522961): cell division control protein 42 homolog [K04393]
  104528198: caspase 7 [K04397; EC 3.4.22.60]
  104523966: caspase-8 [K04398; EC 3.4.22.61]
  CASP8 (104532423): caspase-8 [K04398; EC 3.4.22.61]
  TAB1 (104518470): TAK1-binding protein 1 [K04403]
  TAB2 (104530967): TAK1-binding protein 2 [K04404]
  MAP2K3 (104522657): mitogen-activated protein kinase kinase 3 [K04432; EC 2.7.12.2]
  104532186: mitogen-activated protein kinase kinase 6 [K04433; EC 2.7.12.2]
  MAPK9 (104520979): mitogen-activated protein kinase 9 isoform X2 [K04440; EC 2.7.11.24]
  MAPK8 (104527571): mitogen-activated protein kinase 8 isoform X1 [K04440; EC 2.7.11.24]
  104530925: mitogen-activated protein kinase 10 [K04440; EC 2.7.11.24]
  104519375: mitogen-activated protein kinase 11 [K04441; EC 2.7.11.24]
  104520595: mitogen-activated protein kinase 12 [K04441; EC 2.7.11.24]
  104523137: mitogen-activated protein kinase 13 [K04441; EC 2.7.11.24]
  104528537: mitogen-activated protein kinase 14 [K04441; EC 2.7.11.24]
  JUN (104520248): transcription factor AP-1 [K04448]
  104519416: RAC-beta serine/threonine-protein kinase [K04456; EC 2.7.11.1]
  AKT1 (104527791): RAC-alpha serine/threonine-protein kinase [K04456; EC 2.7.11.1]
  104531302: RAC-gamma serine/threonine-protein kinase [K04456; EC 2.7.11.1]
  TCF7L2 (104527872): transcription factor 7-like 2 [K04491]
  LEF1 (104518792): lymphoid enhancer-binding factor 1 [K04492]
  RHOA (104525482): transforming protein RhoA isoform X1 [K04513]
  104523566: interleukin-1 receptor antagonist protein-like isoform X2 [K04519]
  104519149: tumor necrosis factor ligand superfamily member 10 [K04721]
  MYD88 (104528123): myeloid differentiation primary response protein MyD88 [K04729]
  IRAK4 (104530907): interleukin-1 receptor-associated kinase 4 [K04733; EC 2.7.11.1]
  NFKBIA (104519341): NF-kappa-B inhibitor alpha [K04734]
  LY96 (104517449): lymphocyte antigen 96 [K05400]
  TIRAP (104530829): toll-interleukin 1 receptor (TIR) domain-containing adaptor protein [K05403]
  IL18 (104519255): interleukin 18 [K05482]
  104520128: actin, cytoplasmic type 5 isoform X1 [K05692]
  104523511: actin, cytoplasmic 1 isoform X1 [K05692]
  104530586: serine/threonine-protein kinase PAK 3 [K05733; EC 2.7.11.1]
  CYFIP1 (104521101): cytoplasmic FMR1 interacting protein [K05749]
  104522964: cytoplasmic FMR1 interacting protein [K05749]
  NCKAP1 (104524561): NCK-associated protein 1 [K05750]
  ARPC4 (104524492): actin related protein 2/3 complex, subunit 4 [K05755]
  ARPC3 (104528047): actin related protein 2/3 complex, subunit 3 [K05756]
  104520957: actin related protein 2/3 complex, subunit 1A/1B [K05757]
  ARPC1A (104528241): actin related protein 2/3 complex, subunit 1A/1B [K05757]
  ARPC2 (104526558): actin related protein 2/3 complex, subunit 2 [K05758]
  PFN4 (104517595): profilin-4 [K05759]
  PFN2 (104520136): profilin-2 [K05759]
  PFN3 (104530833): profilin-3 [K05759]
  104517888: WAS protein family, member 3 [K06083]
  WASF3 (104520468): WAS protein family, member 3 [K06083]
  104532168: receptor-type tyrosine-protein phosphatase C [K06478; EC 3.1.3.48]
  PODXL (104530086): podocalyxin-like [K06817]
  EXOC7 (104527272): exocyst complex component 7 [K07195]
  IKBKB (104518147): inhibitor of nuclear factor kappa-B kinase subunit beta [K07209; EC 2.7.11.10]
  104519179: tubulin alpha-8 chain [K07374]
  104519370: tubulin alpha-3 chain [K07374]
  104525672: tubulin alpha-8 chain [K07374]
  104518847: tubulin beta-7 chain [K07375]
  TUBB6 (104522516): tubulin beta-6 chain [K07375]
  104524155: tubulin beta chain [K07375]
  104526826: tubulin beta-6 chain isoform X1 [K07375]
  RALA (104530886): Ras-related protein Ral-A [K07834]
  RHOB (104523173): Ras homolog gene family, member B [K07856]
  RHOG (104522974): rho-related GTP-binding protein RhoG [K07863]
  RHOJ (104526677): Ras homolog gene family, member J [K07864]
  RHOH (104519994): Ras homolog gene family, member H [K07873]
  RAB5A (104525751): ras-related protein Rab-5A isoform X1 [K07887]
  104528036: ras-related protein Rab-5B [K07888]
  104526796: ras-related protein Rab-5C [K07889]
  RAB7A (104523736): ras-related protein Rab-7a isoform X1 [K07897; EC 3.6.5.2]
  RAB7B (104526057): Ras-related protein Rab-7B [K07898]
  RAB9A (104523823): Ras-related protein Rab-9A [K07899]
  RAB9B (104521273): Ras-related protein Rab-9B [K07900]
  ARF1 (104519609): ADP-ribosylation factor 1 [K07937]
  ARF6 (104519241): ADP-ribosylation factor 6 [K07941]
  NOD1 (104527996): nucleotide-binding oligomerization domain-containing protein 1 [K08727]
  CYCS (104519864): cytochrome c [K08738]
  RIPK2 (104520456): receptor-interacting serine/threonine-protein kinase 2 [K08846; EC 2.7.11.1]
  104531910: receptor-interacting serine/threonine-protein kinase 2 [K08846; EC 2.7.11.1]
  MLKL (104525816): mixed lineage kinase domain-like [K08849; EC 2.7.11.1]
  HSP90B1 (104518748): heat shock protein 90kDa beta [K09487]
  104526410: interleukin-8 [K10030]
  104526412: interleukin-8 [K10030]
  M6PR (104531483): LOW QUALITY PROTEIN: cation-dependent mannose-6-phosphate receptor [K10089]
  104517761: toll-like receptor 2 type-1 [K10159]
  104521773: toll-like receptor 2 type-2 [K10159]
  TLR4 (104522704): toll-like receptor 4 [K10160]
  TLR5 (104522145): toll-like receptor 5 [K10168]
  FBXO22 (104532340): F-box protein 22 [K10302]
  MYL2 (104529285): myosin regulatory light chain 2, ventricular/cardiac muscle isoform [K10351]
  104526364: unconventional myosin-VI [K10358]
  104523398: kinesin heavy chain [K10396; EC 5.6.1.3]
  KIF5B (104532044): kinesin-1 heavy chain [K10396; EC 5.6.1.3]
  104525203: kinesin light chain [K10407]
  KLC1 (104528454): kinesin light chain [K10407]
  104525001: LOW QUALITY PROTEIN: cytoplasmic dynein 1 heavy chain 1-like [K10413]
  DYNC2H1 (104532087): cytoplasmic dynein 2 heavy chain 1 [K10414]
  DYNC1I2 (104517434): cytoplasmic dynein 1 intermediate chain 2 [K10415]
  104522541: cytoplasmic dynein 1 intermediate chain 1 [K10415]
  DYNC1LI1 (104519054): cytoplasmic dynein 1 light intermediate chain 1 [K10416]
  DYNC1LI2 (104524691): cytoplasmic dynein 1 light intermediate chain 2 [K10416]
  DYNC2LI1 (104528017): LOW QUALITY PROTEIN: cytoplasmic dynein 2 light intermediate chain 1 [K10417]
  DYNLL2 (104524857): dynein light chain LC8-type [K10418]
  DYNLRB1 (104520824): dynein light chain roadblock-type [K10419]
  DYNLT3 (104519136): dynein light chain Tctex-type 1/3 [K10420]
  DYNLT1 (104519804): dynein light chain Tctex-type 1/3 [K10420]
  DCTN2 (104519691): dynactin subunit 2 [K10424]
  DCTN3 (104529193): dynactin subunit 3 [K10425]
  DCTN5 (104525540): dynactin subunit 5 isoform X1 [K10427]
  DCTN6 (104527273): dynactin subunit 6 [K10428]
  104519893: myosin regulatory light polypeptide 9 isoform X2 [K12755]
  104524456: myosin regulatory light polypeptide 9 isoform X1 [K12755]
  104526199: myosin regulatory light chain 2B, cardiac muscle isoform [K12756]
  104524681: myosin regulatory light chain 2, smooth muscle minor isoform isoform X1 [K12757]
  TAB3 (104520403): TAK1-binding protein 3 [K12793]
  ARHGEF26 (104524306): Rho guanine nucleotide exchange factor 26 [K13744]
  104525909: Rab-interacting lysosomal protein [K13883]
  BAK1 (104528592): Bcl-2 homologous antagonist/killer [K14021]
  PLEKHM2 (104523861): pleckstrin homology domain-containing family M member 2 [K15348]
  104525006: inhibitor of apoptosis protein [K16060]
  ACTR10 (104530399): actin-related protein 10 [K16576]
  ANXA2 (104525325): annexin A2 [K17092]
  ACTR2 (104519291): actin-related protein 2 [K17260]
  ROCK2 (104529708): rho-associated protein kinase 2 [K17388; EC 2.7.11.39]
  EXOC2 (104522153): exocyst complex component 2 [K17637]
  SNX33 (104530553): sorting nexin-9/18/33 [K17923]
  SNX18 (104531930): sorting nexin-9/18/33 [K17923]
  SNX9 (104532894): sorting nexin-9/18/33 [K17923]
  CSE1L (104531411): exportin-2 isoform X1 [K18423]
  CYTH4 (104530957): cytohesin [K18441]
  CYTH3 (104532962): cytohesin [K18441]
  104533072: cytohesin [K18441]
  104517496: actin-related protein 3B [K18584]
  104527024: actin-related protein 3 [K18584]
  ELMO2 (104518722): engulfment and cell motility protein 2 [K18985]
  VPS11 (104517719): vacuolar protein sorting-associated protein 11 [K20179]
  VPS18 (104528139): vacuolar protein sorting-associated protein 18 [K20181]
  VPS33A (104517965): vacuolar protein sorting-associated protein 33A [K20182]
  VPS39 (104524993): Vam6/Vps39-like protein vacuolar protein sorting-associated protein 39 [K20183]
  VPS41 (104521508): vacuolar protein sorting-associated protein 41 [K20184]
  GCC2 (104532533): GRIP and coiled-coil domain-containing protein 2 [K20282]
  PIK3CG (104517400): phosphatidylinositol-4,5-bisphosphate 3-kinase catalytic subunit gamma [K21289; EC 2.7.1.153]
  FYCO1 (104518998): FYVE and coiled-coil domain-containing protein 1 [K21954]
  PLEKHM1 (104525119): pleckstrin homology domain-containing family M member 1 [K23282]
  KPNA3 (104529863): importin subunit alpha-4/3 [K23583]
  104530631: importin subunit alpha-4/3 [K23583]
  WASL (104532852): neural Wiskott-Aldrich syndrome protein [K23612]
  ABI1 (104520520): abl interactor 1 [K23649]
  ACBD3 (104522903): Golgi resident protein GCP60 [K23935]
  FHOD1 (104520961): FH1/FH2 domain-containing protein 1 [K23938]
  KPNA1 (104525525): importin subunit alpha-5 [K23940]
